Organism: Fusarium tricinctum. Proteins placed by automatic annotation (unreviewed entries).

Member: tRNA 4-demethylwyosine synthase (AdoMet-dependent) (EC 4.1.3.44). Genes: BKA59DRAFT_442887 (A0A8K0RQW3)
  N(1)-methylguanosine(37) in tRNA(Phe) + pyruvate + S-adenosyl-L-methionine = 4-demethylwyosine(37) in tRNA(Phe) + 5'-deoxyadenosine + L-methionine + CO2 + H2O [RHEA:36347]
Member: tRNA(Phe) (4-demethylwyosine(37)-C(7)) aminocarboxypropyltransferase (EC 2.5.1.114). Genes: BKA59DRAFT_115708 (A0A8K0SAD9)
  4-demethylwyosine(37) in tRNA(Phe) + S-adenosyl-L-methionine = 4-demethyl-7-[(3S)-3-amino-3-carboxypropyl]wyosine(37) in tRNA(Phe) + S-methyl-5'-thioadenosine + H(+) [RHEA:36355]
Member: tRNA(Phe) {7-[3-amino-3-(methoxycarbonyl)propyl]wyosine(37)-N}-methoxycarbonyltransferase (EC 2.3.1.231); tRNA(Phe) [7-(3-amino-3-carboxypropyl)wyosine(37)-O]-methyltransferase (EC 2.1.1.290). Genes: BKA59DRAFT_211984 (A0A8K0RSK3)
  7-[(3S)-(3-amino-3-methoxycarbonyl)propyl]wyosine(37) in tRNA(Phe) + S-adenosyl-L-methionine + CO2 = wybutosine(37) in tRNA(Phe) + S-adenosyl-L-homocysteine + 2 H(+) [RHEA:37119]
  7-[(3S)-3-amino-3-carboxypropyl]wyosine(37) in tRNA(Phe) + S-adenosyl-L-methionine = 7-[(3S)-(3-amino-3-methoxycarbonyl)propyl]wyosine(37) in tRNA(Phe) + S-adenosyl-L-homocysteine [RHEA:36903]

Pathway: wybutosine-tRNA(Phe) biosynthesis (trna modification) in Fusarium tricinctum.
